Organism: Avicennia marina
Source: MapMan bin assignment (PLAZA 5.0)

Genes assigned to this bin (11):
MSTRG.1497, MSTRG.16498, MSTRG.20016, MSTRG.21354, MSTRG.22438, MSTRG.25961, MSTRG.27660, MSTRG.27853, MSTRG.3035, MSTRG.4238, MSTRG.5215

MapMan bin: Solute transport > carrier-mediated transport > DMT superfamily > solute transporter (NIPA)
Identifier: 24.2.1.4
Parent bin: Solute transport > carrier-mediated transport > DMT superfamily
